Multi-process regulation > ppGpp (hyperphosphorylated guanylate) signalling > bifunctional ppGpp synthetase and hydrolase (RSH)
Marchantia polymorpha, MapMan bin assignment (MapMan store resource 538)

Identifier: 27.13.2
Parent bin: Multi-process regulation > ppGpp (hyperphosphorylated guanylate) signalling

Genes assigned to this bin (1):
- mapoly0053s0013
